Pathway: Aminobenzoate degradation - Corynebacterium glucuronolyticum
KEGG pathway cglu00627
Organism: Corynebacterium glucuronolyticum (Prokaryotes > Bacteria > Actinomycetota > Corynebacterium)
Genes are placed on KEGG's reference pathway by orthology. The organism may not use every step.
Class: Metabolism > Xenobiotics biodegradation and metabolism

## Reactions
* Benzoyl phosphate => Benzoate. Benzoyl phosphate + H2O <=> Benzoate + Orthophosphate (R01421, EC 3.6.1.7). Catalysed by acylphosphatase: I6J20_02070.
* Phenol => Catechol. Phenol + Oxygen + NADPH + H+ <=> Catechol + NADP+ + H2O (R00815, EC 1.14.13.7). Catalysed by phenol 2-monooxygenase (NADPH): I6J20_09480.
